Chromatin organisation > DNA methylation > RNA-directed DNA methylation (RdDM) pathway > non-canonical RdDM pathway > siRNA-binding factor (AGO2)
Carpinus fangiana, MapMan bin assignment (PLAZA 5.0)

Identifier: 12.5.1.15.2
Parent bin: Chromatin organisation > DNA methylation > RNA-directed DNA methylation (RdDM) pathway > non-canonical RdDM pathway

Genes assigned to this bin (2):
- Cfa000905
- Cfa000958
